Protein modification > phosphorylation > protein aspartate phosphatase superfamily > FCP phosphatase families
Capsicum annuum, MapMan bin assignment (PLAZA 5.0)

Identifier: 18.4.26.1
Parent bin: Protein modification > phosphorylation > protein aspartate phosphatase superfamily
Child terms with annotated genes: Protein modification > phosphorylation > protein aspartate phosphatase superfamily > FCP phosphatase families > subcluster B phosphatase (3); Protein modification > phosphorylation > protein aspartate phosphatase superfamily > FCP phosphatase families > subcluster D phosphatase (1); Protein modification > phosphorylation > protein aspartate phosphatase superfamily > FCP phosphatase families > subcluster E phosphatase (1); Protein modification > phosphorylation > protein aspartate phosphatase superfamily > FCP phosphatase families > subcluster G phosphatase (2); Protein modification > phosphorylation > protein aspartate phosphatase superfamily > FCP phosphatase families > subcluster H/CPL1-2 phosphatase (2); Protein modification > phosphorylation > protein aspartate phosphatase superfamily > FCP phosphatase families > subcluster H/CPL3-4 phosphatase (2); Protein modification > phosphorylation > protein aspartate phosphatase superfamily > FCP phosphatase families > subcluster I phosphatase (5); Protein modification > phosphorylation > protein aspartate phosphatase superfamily > FCP phosphatase families > subcluster J phosphatase (1)

Protein modification > phosphorylation > protein aspartate phosphatase superfamily > FCP phosphatase families > subcluster B phosphatase (3):
- CAN.G257.47
- CAN.G37.5
- CAN.G502.20

Protein modification > phosphorylation > protein aspartate phosphatase superfamily > FCP phosphatase families > subcluster D phosphatase (1):
- CAN.G411.31

Protein modification > phosphorylation > protein aspartate phosphatase superfamily > FCP phosphatase families > subcluster E phosphatase (1):
- CAN.G1158.2

Protein modification > phosphorylation > protein aspartate phosphatase superfamily > FCP phosphatase families > subcluster G phosphatase (2):
- CAN.G337.16
- CAN.G492.34

Protein modification > phosphorylation > protein aspartate phosphatase superfamily > FCP phosphatase families > subcluster H/CPL1-2 phosphatase (2):
- CAN.G772.2
- CAN.G1627.11

Protein modification > phosphorylation > protein aspartate phosphatase superfamily > FCP phosphatase families > subcluster H/CPL3-4 phosphatase (2):
- CAN.G1424.9
- CAN.G4.10

Protein modification > phosphorylation > protein aspartate phosphatase superfamily > FCP phosphatase families > subcluster I phosphatase (5):
CAN.G1228.13 CAN.G587.50 CAN.G824.35 CAN.G824.44 CAN.G93.56

Protein modification > phosphorylation > protein aspartate phosphatase superfamily > FCP phosphatase families > subcluster J phosphatase (1):
CAN.G798.38
